# Protein translocation > peroxisome > importomer translocation system > cargo-receptor system > component Pex5

Organism: Miscanthus sinensis
Source: MapMan bin assignment (PLAZA 5.0)

Genes assigned to this bin (2):
- Misin07G222500
- Misin13G190100

Identifier: 23.4.1.1.1
Parent bin: Protein translocation > peroxisome > importomer translocation system > cargo-receptor system
